Organism: Spirodela polyrhiza
Source: MapMan bin assignment (PLAZA 5.0)

ATPase component (2):
Spipo5G0046900, Spipo7G0028400

Regulatory component (1):
Spipo10G0027400

MapMan bin: Vesicle trafficking > endocytic trafficking > ESCRT-mediated sorting > VPS4-VTA1 ESCRT-disassembly complex
Identifier: 22.4.1.4
Parent bin: Vesicle trafficking > endocytic trafficking > ESCRT-mediated sorting
Child terms with annotated genes: Vesicle trafficking > endocytic trafficking > ESCRT-mediated sorting > VPS4-VTA1 ESCRT-disassembly complex > ATPase component VPS4/SKD1 (2); Vesicle trafficking > endocytic trafficking > ESCRT-mediated sorting > VPS4-VTA1 ESCRT-disassembly complex > regulatory component VTA1 (1)
